Glyoxylate Metabolism in Actinoplanes friuliensis DSM 7358
Subsystem of EMBL GEMs Actinoplanes friuliensis DSM 7358, a genome-scale metabolic model of Actinoplanes friuliensis DSM 7358. It holds 4 reactions and 3 genes.
The model file names no subsystems; reactions are grouped by the subsystem or pathway that their identifiers have in BiGG, VMH, KEGG or MetaCyc, so a group may be only a fragment of its pathway.

reaction | equation | compartment | EC | gene rule | PMID
Glycerate kinase | ATP + (R)-Glycerate → 3-Phospho-D-glycerate + ADP + H+ | cytosol | 2.7.1.31 | WP_041841963.1 | -
Glycolate dehydrogenase (NAD) | Glyoxylate + H+ + Nicotinamide adenine dinucleotide - reduced → Glycolate + Nicotinamide adenine dinucleotide | cytosol | 1.1.1.79 | WP_041840974.1 or WP_084298018.1 | -
Glycolate dehydrogenase (NADP) | Glyoxylate + H+ + Nicotinamide adenine dinucleotide phosphate - reduced → Glycolate + Nicotinamide adenine dinucleotide phosphate | cytosol | 1.1.1.79 | WP_084298018.1 | -
OXACOAL | ATP + Coenzyme A + Oxalate → AMP + Oxalyl-CoA + Diphosphate | cytosol | 6.2.1.8 | - | -

Genes: WP_041841963.1, WP_041840974.1, WP_084298018.1